A KEGG organism pathway
Organism: Pirellulimonas nuda (Prokaryotes > Bacteria > Planctomycetota > Pirellulimonas)
Derived from the reference map by orthology, which does not show that the pathway is active here.

[Interactions and regulation (reference wiring, genes placed by orthology)]
- mdtA_1 group (mdtA_1, mdtA_2, bepD, mdtE_1) binds acrF group (acrF, czcA_3, bepE_2, mdtC_2).
- The complex of mdtA_1 group + acrF group binds Pla175_18650 [tolC]/Pla175_45790 [tolC].
- lpxA_1/lpxA_2 activates KDO2-lipid A.

[Genes]
- Pla175_02100: serine endoprotease [K04771; EC 3.4.21.107]
- htrA_1 (Pla175_10170): Putative serine protease HtrA [K04771; EC 3.4.21.107]
- degQ_1 (Pla175_11140): Periplasmic pH-dependent serine endoprotease DegQ precursor [K04771; EC 3.4.21.107]
- degQ_2 (Pla175_11940): Periplasmic pH-dependent serine endoprotease DegQ precursor [K04771; EC 3.4.21.107]
- mucD_1 (Pla175_11950): putative periplasmic serine endoprotease DegP-like precursor [K04771; EC 3.4.21.107]
- degP (Pla175_21210): Periplasmic serine endoprotease DegP precursor [K04771; EC 3.4.21.107]
- mucD_3 (Pla175_21230): putative periplasmic serine endoprotease DegP-like precursor [K04771; EC 3.4.21.107]
- degP1 (Pla175_35520): putative periplasmic serine endoprotease DegP-like precursor [K04771; EC 3.4.21.107]
- ppiA (Pla175_14830): Peptidyl-prolyl cis-trans isomerase A precursor [K03767; EC 5.2.1.8]
- mdtA_1 (Pla175_02660): Multidrug resistance protein MdtA precursor [K03585]
- mdtA_2 (Pla175_12550): Multidrug resistance protein MdtA precursor [K03585]
- bepD (Pla175_25990): Efflux pump periplasmic linker BepD precursor [K03585]
- mdtE_1 (Pla175_35580): Multidrug resistance protein MdtE precursor [K03585]
- acrF (Pla175_02650): Multidrug export protein AcrF [K18138]
- czcA_3 (Pla175_12560): Cobalt-zinc-cadmium resistance protein CzcA [K18138]
- bepE_2 (Pla175_25980): Efflux pump membrane transporter BepE [K18138]
- mdtC_2 (Pla175_35570): Multidrug resistance protein MdtC [K18138]
- Pla175_18650: Outer membrane efflux protein [K12340]
- Pla175_45790: Outer membrane efflux protein [K12340]
- lpxA_1 (Pla175_34820): Acyl-[acyl-carrier-protein]--UDP-N-acetylglucosamine O-acyltransferase [K00677; EC 2.3.1.129]
- lpxA_2 (Pla175_44720): Acyl-[acyl-carrier-protein]--UDP-N-acetylglucosamine O-acyltransferase [K00677; EC 2.3.1.129]

This pathway is Cationic antimicrobial peptide (CAMP) resistance - Pirellulimonas nuda.
KEGG pathway pnd01503
Class: Human Diseases > Drug resistance: antimicrobial
